A KEGG organism pathway
Organism: Chondrocystis sp. NIES-4102 (Prokaryotes > Bacteria > Cyanobacteriota > Chondrocystis)
The steps and any description are KEGG's general ones. This genome's genes are matched to them by orthology.

## Reactions
  UDP-glucose <=> UDP-glucuronate. UDP-glucose + H2O + 2 NAD+ <=> UDP-glucuronate + 2 NADH + 2 H+ (R00286, EC 1.1.1.22). Catalysed by UDPglucose 6-dehydrogenase: NIES4102_20350.
  D-Glucose 1-phosphate => UDP-glucose. UTP + D-Glucose 1-phosphate <=> Diphosphate + UDP-glucose (R00289, EC 2.7.7.9). Catalysed by UTP--glucose-1-phosphate uridylyltransferase: NIES4102_38440; UTP---glucose-1-phosphate uridylyltransferase: NIES4102_28870.
  D-Ribulose 5-phosphate <=> D-Xylulose 5-phosphate (R01529, EC 5.1.3.1). Catalysed by ribulose-phosphate 3-epimerase: rpe (NIES4102_35030).
  D-Ribulose <=> D-Ribulose 5-phosphate. ATP + D-Ribulose <=> ADP + D-Ribulose 5-phosphate (R01526, EC 2.7.1.47). Catalysed by D-ribulokinase: NIES4102_34800.

This pathway is Pentose and glucuronate interconversions - Chondrocystis sp. NIES-4102.
KEGG pathway chon00040
Class: Metabolism > Carbohydrate metabolism
